L-methionine biosynthesis via salvage pathway in Streptomyces caelestis

Class: Amino-acid biosynthesis. Proteins placed by automatic annotation (unreviewed entries).

Sub-pathway: L-methionine from S-methyl-5-thio-alpha-D-ribose 1-phosphate
Step 1 of 6: S-methyl-5-thioribose-1-phosphate isomerase (EC 5.3.1.23). Genes: mtnA (ADK41_35290, A0A0M8QCU4), mtnA (HDA41_003126, A0A7W9LTB8)
  5-(methylsulfanyl)-alpha-D-ribose 1-phosphate = 5-(methylsulfanyl)-D-ribulose 1-phosphate [RHEA:19989]
